Pentose phosphate pathway in Niameybacter massiliensis Mt14
Subsystem of EMBL GEMs Niameybacter massiliensis Mt14, a genome-scale metabolic model of Niameybacter massiliensis Mt14. It holds 11 reactions and 9 genes.
The model file names no subsystems; reactions are grouped by the subsystem or pathway that their identifiers have in BiGG, VMH, KEGG or MetaCyc, so a group may be only a fragment of its pathway.

reaction | equation | compartment | EC | gene rule | PMID
EDA: 2-dehydro-3-deoxy-phosphogluconate aldolase | 2-Dehydro-3-deoxy-D-gluconate 6-phosphate -> Glyceraldehyde 3-phosphate + Pyruvate | cytosol | 4.1.2.55 | WP_053985664.1 | -
TALA: Transaldolase | Glyceraldehyde 3-phosphate + Sedoheptulose 7-phosphate <-> D-Erythrose 4-phosphate + D-Fructose 6-phosphate | cytosol | 2.2.1.2 | WP_053982880.1 | -
FBA3: Sedoheptulose 1,7-bisphosphate D-glyceraldehyde-3-phosphate-lyase | Sedoheptulose 1,7-bisphosphate <-> Dihydroxyacetone phosphate + D-Erythrose 4-phosphate | cytosol | 4.1.2.13 | - | -
TKT2: Transketolase | D-Erythrose 4-phosphate + D-Xylulose 5-phosphate <-> D-Fructose 6-phosphate + Glyceraldehyde 3-phosphate | cytosol | 2.2.1.1 | WP_053983290.1 or WP_053983871.1 | -
TKT1: Transketolase | Alpha-D-Ribose 5-phosphate + D-Xylulose 5-phosphate <-> Glyceraldehyde 3-phosphate + Sedoheptulose 7-phosphate | cytosol | 2.2.1.1 | WP_053983290.1 or WP_053983871.1 | -
PFK_3: Phosphofructokinase (s7p) | ATP + Sedoheptulose 7-phosphate -> ADP + H+ + Sedoheptulose 1,7-bisphosphate | cytosol | 2.7.1.11 | WP_053986158.1 | -
G6PDH2r: Glucose 6-phosphate dehydrogenase | D-Glucose 6-phosphate + NADP+ <-> 6-phospho-D-glucono-1,5-lactone + H+ + NADPH | cytosol | 1.1.1.49 | - | -
PGL: 6-phosphogluconolactonase | 6-phospho-D-glucono-1,5-lactone + H2O -> 6-Phospho-D-gluconate + H+ | cytosol | 3.1.1.31 | WP_053982941.1 | -
G6PI: Glucose 6 phosphate isomerase | D-Glucose 6-phosphate <-> Beta D glucose 6 phosphate | cytosol | 5.3.1.9 | WP_053982478.1 | -
RPI: Ribose-5-phosphate isomerase | Alpha-D-Ribose 5-phosphate <-> D-Ribulose 5-phosphate | cytosol | 5.3.1.6 | WP_053983146.1 | -
RPE: Ribulose 5-phosphate 3-epimerase | D-Ribulose 5-phosphate <-> D-Xylulose 5-phosphate | cytosol | 5.1.3.1 | WP_053983998.1 | -